Organism: Mus musculus (translated from human by orthology)
Modification: phosphorylation

Substrates and sites (the sources may list a subunit or partner of the modifying enzyme):
Abl1: Thr734 [SIGNOR; PMID 18794806]
Aurkb: Thr237 [HPRD, PhosphoSite, phosphoELM]
Bcl2l1: Ser14 [PhosphoSite, Sparser; PMID 27218122, 28101515, 29766810]
Foxo1: Ser209 [PhosphoSite, REACH, SIGNOR, Sparser, dbPTM; PMID 18394876, 19221179, 19956688, 21320536, 22898666, 29896440, 33976536, 21245099]; Ser218 [PhosphoSite]; Ser232 [PhosphoSite]
Foxo3: Ser208 [PhosphoSite, REACH, SIGNOR, dbPTM; PMID 18394876, 22898666, 27769056, 28521392, 16751106]; Ser217 [PhosphoSite, REACH; PMID 28521392]; Ser231 [PhosphoSite, REACH; PMID 28521392]
H2ax: Ser140 [HPRD, PhosphoSite, REACH, RLIMS-P, Sparser, phosphoELM; PMID 20921231, 22972376]
H2bc12: Ser15 [dbPTM; PMID 12757711]
H2bc14: Ser15 [dbPTM; PMID 12757711]
H2bc18: Ser15 [dbPTM; PMID 12757711]
H2bc21: Ser15 [dbPTM; PMID 12757711]
H2bc3: Ser15 [PhosphoNetworks, PhosphoSite, SIGNOR, dbPTM, phosphoELM; PMID 21212262, 12757711]
H2bc4; H2bc6; H2bc8: Ser15 [dbPTM; PMID 12757711]
H2bc7; H2bc11; H2bc13; H2bc15: Ser15 [dbPTM; PMID 12757711]
Irf3: Thr75 [PhosphoSite, REACH, Sparser; PMID 29597279, 31225446, 32174922]
Lats1: Ser908 [SIGNOR; PMID 15688006]; Thr1078 [SIGNOR; PMID 15688006]
Lats2: Ser830 [PhosphoSite, SIGNOR; PMID 21808241, 23431053]; Thr999 [SIGNOR; PMID 21808241, 23431053]
Lcp1: Thr89 [PhosphoSite]
Map1lc3b: Thr50 [PhosphoSite, Sparser; PMID 33577797]
Mob1a: Thr12 [SIGNOR; PMID 21808241, 23431053]; Thr35 [SIGNOR; PMID 21808241, 23431053]
Mob1b: Thr12 [PhosphoSite, SIGNOR, dbPTM; PMID 21808241, 23431053, 18328708]; Thr35 [PhosphoSite, SIGNOR, dbPTM; PMID 21808241, 23431053, 18328708]
Nfkbia: Ser32 [PhosphoSite]; Ser36 [PhosphoSite]
Pdx1: Thr11 [REACH, RLIMS-P, SIGNOR, Sparser; PMID 24633305]
Pik3ca: Thr1061 [SIGNOR; PMID 38060450]
Prdx1: Thr18 [PhosphoSite, SIGNOR; PMID 23386615]; Thr90 [PhosphoSite, SIGNOR, Sparser, phosphoELM; PMID 30678096, 23386615]; Thr183 [HPRD, PhosphoSite, SIGNOR, Sparser, phosphoELM; PMID 23985272, 23386615]
Stk38: Thr444 [HPRD, PhosphoSite, REACH, SIGNOR, Sparser, phosphoELM; PMID 19062280, 24747552]
[this protein]: Thr177 [HPRD, KEA, PhosphoSite, SIGNOR; PMID 12223493, 18452278]; Thr183 [HPRD, KEA, PhosphoSite, RLIMS-P, SIGNOR, phosphoELM; PMID 12223493, 11805089, 15109305]; Thr187 [HPRD, KEA, SIGNOR; PMID 12223493]; Ser327 [HPRD, KEA, PhosphoSite, SIGNOR; PMID 12223493, 18691976]; Thr353 [PhosphoSite]; Thr367 [PhosphoSite]; Thr387 [PhosphoSite, RLIMS-P; PMID 12223493]
Tnni3: Thr32 [SIGNOR; PMID 18986304]; Thr52 [SIGNOR; PMID 18986304]; Thr130 [SIGNOR; PMID 18986304]; Thr144 [PhosphoSite, SIGNOR, dbPTM; PMID 18986304]
Unc5b: Thr428 [PhosphoSite]
Yap1: Ser112 [PhosphoSite, REACH; PMID 33568044]

Enzyme: Stk4
Protein name: Serine/threonine-protein kinase 4